Pathway: Glycerolipid metabolism - Flexistipes sinusarabici
KEGG pathway fsi00561
Organism: Flexistipes sinusarabici (Prokaryotes > Bacteria > Deferribacterota > Flexistipes)
Genes are placed on KEGG's reference pathway by orthology. The organism may not use every step.
Only part of this genome's gene assignments is listed here.
Class: Metabolism > Lipid metabolism

## Reactions
* Glycerol => sn-Glycerol 3-phosphate. ATP + Glycerol <=> ADP + sn-Glycerol 3-phosphate (R00847, EC 2.7.1.30). Catalysed by glycerol kinase: Flexsi_1576.
* Acyl phosphate + sn-Glycerol 3-phosphate => 1-Acyl-sn-glycerol 3-phosphate. Acyl phosphate + sn-Glycerol 3-phosphate <=> 1-Acyl-sn-glycerol 3-phosphate + Orthophosphate (R12241, EC 2.3.1.275). Catalysed by acyl phosphate:glycerol-3-phosphate acyltransferase: Flexsi_1047.
* 1,2-Diacyl-sn-glycerol => Phosphatidate. ATP + 1,2-Diacyl-sn-glycerol <=> ADP + Phosphatidate (R02240, EC 2.7.1.107). Catalysed by diacylglycerol kinase (ATP): Flexsi_0864.
* D-Glycerate => 2-Phospho-D-glycerate. D-Glycerate + ATP <=> 2-Phospho-D-glycerate + ADP (R08572, EC 2.7.1.165). Catalysed by glycerate 2-kinase: Flexsi_0546.
